Gut microbiome atlas model msp_2014: Fructose and mannose metabolism
Organism: unclassified Ruminococcaceae (metagenomic species pangenome msp_2014)
3 reactions.
The model file names no subsystems; reactions are grouped by the subsystem or pathway that their identifiers have in BiGG, VMH, KEGG or MetaCyc, so a group may be only a fragment of its pathway.

reaction | equation | compartment | EC | gene rule | PMID
ATP:L-rhamnulose 1-phosphotransferase | ATP + L-Rhamnulose <=> ADP + L-Rhamnulose 1-phosphate | cytosol | 2.7.1.5 | - | -
ATP:L-fuculose 1-phosphotransferase | ATP + L-Fuculose => ADP + L-Fuculose1-phosphate | cytosol | 2.7.1.51 | - | -
L-Fuculose-1-phosphate lactaldehyde-lyase | L-Fuculose1-phosphate <=> Glycerone-phosphate + L-Lactaldehyde | cytosol | 4.1.2.17 | - | -